N-acetylmuramate degradation in Hymenobacter elongatus

Class: Amino-sugar metabolism. Proteins placed by automatic annotation (unreviewed entries).

Member: N-acetylmuramic acid 6-phosphate etherase (EC 4.2.1.126). Genes: murQ (E5J99_07635, A0A4Z0PLX4)
  N-acetyl-D-muramate 6-phosphate + H2O = N-acetyl-D-glucosamine 6-phosphate + (R)-lactate [RHEA:26410]
